4-hydroxyphenylacetate degradation in Shigella boydii CDC 3083-94

Class: Aromatic compound metabolism. Proteins placed by automatic annotation (unreviewed entries).

Sub-pathway: pyruvate and succinate semialdehyde from 4-hydroxyphenylacetate
Step 1 of 7: flavin reductase (NADH) (EC 1.5.1.36). Genes: hpaC (SbBS512_E4881, B2TZM9)
  a reduced flavin + NAD(+) = an oxidized flavin + NADH + 2 H(+) [RHEA:31303]
